A KEGG organism pathway
Organism: Leptospira mayottensis (Prokaryotes > Bacteria > Spirochaetota > Leptospira)
Derived from the reference map by orthology, which does not show that the pathway is active here.

[Reaction sequence 1]
(1) L-Valine <=> 3-Methyl-2-oxobutanoic acid. L-Valine + 2-Oxoglutarate <=> 3-Methyl-2-oxobutanoic acid + L-Glutamate (R01214, EC 2.6.1.42). Catalysed by branched-chain amino acid aminotransferase: DPV73_05470.
(2) 3-Methyl-2-oxobutanoic acid => 2-Dehydropantoate. 5,10-Methylenetetrahydrofolate + 3-Methyl-2-oxobutanoic acid + H2O <=> Tetrahydrofolate + 2-Dehydropantoate (R01226, EC 2.1.2.11). Catalysed by 3-methyl-2-oxobutanoate hydroxymethyltransferase: panB (DPV73_03435).
(3) 2-Dehydropantoate <=> (R)-Pantoate. (R)-Pantoate + NADP+ <=> 2-Dehydropantoate + NADPH + H+ (R02472, EC 1.1.1.169). Catalysed by 2-dehydropantoate 2-reductase: DPV73_04115, DPV73_13905.
(4) New starting compound: L-Aspartate => beta-Alanine. L-Aspartate <=> beta-Alanine + CO2 (R00489, EC 4.1.1.11). Catalysed by aspartate 1-decarboxylase: DPV73_15440.
(5) (R)-Pantoate + beta-Alanine => Pantothenate. ATP + (R)-Pantoate + beta-Alanine <=> AMP + Diphosphate + Pantothenate (R02473, EC 6.3.2.1). Catalysed by pantoate--beta-alanine ligase: DPV73_12110.

[Reaction sequence 2]
(1) Pantothenate => D-4'-Phosphopantothenate. ATP + Pantothenate <=> ADP + D-4'-Phosphopantothenate (R03018, EC 2.7.1.33). Catalysed by type III pantothenate kinase: DPV73_02675.
(2) D-4'-Phosphopantothenate => (R)-4'-Phosphopantothenoyl-L-cysteine. CTP + D-4'-Phosphopantothenate + L-Cysteine <=> CMP + Diphosphate + (R)-4'-Phosphopantothenoyl-L-cysteine (R04231, EC 6.3.2.5). Catalysed by phosphopantothenate---cysteine ligase (CTP): DPV73_03190.
(3) (R)-4'-Phosphopantothenoyl-L-cysteine => Pantetheine 4'-phosphate. (R)-4'-Phosphopantothenoyl-L-cysteine <=> Pantetheine 4'-phosphate + CO2 (R03269, EC 4.1.1.36). Catalysed by phosphopantothenoylcysteine decarboxylase: DPV73_03185.
(4) Pantetheine 4'-phosphate <=> Dephospho-CoA. ATP + Pantetheine 4'-phosphate <=> Diphosphate + Dephospho-CoA (R03035, EC 2.7.7.3). Catalysed by pantetheine-phosphate adenylyltransferase: DPV73_06165.
(5) Dephospho-CoA => CoA. ATP + Dephospho-CoA <=> ADP + CoA (R00130, EC 2.7.1.24). Catalysed by dephospho-CoA kinase: DPV73_08980.

[Further reactions]
3-Aminopropanal => beta-Alanine. 3-Aminopropanal + NAD+ + H2O <=> beta-Alanine + NADH + H+ (R00904, EC 1.2.1.3). Catalysed by aldehyde dehydrogenase (NAD+): DPV73_02815.
Pantetheine 4'-phosphate <=> Dephospho-CoA. Dephospho-CoA + H2O <=> Pantetheine 4'-phosphate + AMP (R03036, EC 3.6.1.9). Catalysed by nucleoside triphosphate diphosphatase: DPV73_04335.
CoA + Apo-[acyl-carrier protein] => Acyl-carrier protein + Adenosine 3',5'-bisphosphate. CoA + Apo-[acyl-carrier protein] <=> Adenosine 3',5'-bisphosphate + Acyl-carrier protein (R01625, EC 2.7.8.7). Catalysed by holo-[acyl-carrier protein] synthase: acpS (DPV73_10580).
Pyruvate => (S)-2-Acetolactate. (S)-2-Acetolactate + CO2 <=> 2 Pyruvate (R00226, EC 2.2.1.6). Catalysed by acetolactate synthase I/II/III large subunit: ilvB (DPV73_11915); acetolactate synthase I/III small subunit: DPV73_11920.
(S)-2-Acetolactate => (R)-2,3-Dihydroxy-3-methylbutanoate. (R)-2,3-Dihydroxy-3-methylbutanoate + NADP+ <=> (S)-2-Acetolactate + NADPH + H+ (R04439, EC 1.1.1.86). Catalysed by ketol-acid reductoisomerase: DPV73_05980.
(R)-2,3-Dihydroxy-3-methylbutanoate => 3-Methyl-2-oxobutanoic acid. (R)-2,3-Dihydroxy-3-methylbutanoate <=> 3-Methyl-2-oxobutanoic acid + H2O (R04441, EC 4.2.1.9). Catalysed by dihydroxy-acid dehydratase: ilvD (DPV73_10980).
Pantetheine => Pantetheine 4'-phosphate. ATP + Pantetheine <=> ADP + Pantetheine 4'-phosphate (R02971, EC 2.7.1.33). Catalysed by type III pantothenate kinase: DPV73_02675.
N-((R)-Pantothenoyl)-L-cysteine => (R)-4'-Phosphopantothenoyl-L-cysteine. ATP + N-((R)-Pantothenoyl)-L-cysteine <=> ADP + (R)-4'-Phosphopantothenoyl-L-cysteine (R04391, EC 2.7.1.33). Catalysed by type III pantothenate kinase: DPV73_02675.

This pathway is Pantothenate and CoA biosynthesis - Leptospira mayottensis.
KEGG pathway lmay00770
Class: Metabolism > Metabolism of cofactors and vitamins

[Modules complete in this genome]
Valine/isoleucine biosynthesis, pyruvate => valine / 2-oxobutanoate => isoleucine (M00019)
Pantothenate biosynthesis, valine/L-aspartate => pantothenate (M00119)
Coenzyme A biosynthesis, pantothenate => CoA (M00120)
